AGORA2 Clostridium citroniae WAL 17108: Glycerophospholipid metabolism
Organism: Clostridium citroniae WAL 17108
120 reactions and 35 genes.

1. 14-methyl-hexa-decanoyl-ACP[acyl-carrier-protein] transferase, EC 2.3.1.180
   14-methyl-hexa-decanoyl-ACP + Coenzyme A <-> acyl carrier protein + fa12coa,Anteiso-C17:0 CoA Anteisoheptadecanoyl-CoA  (cytosol)
   Genes: g.27477.CDS.5453

2. 2-methylbutanoyl-CoA[acyl-carrier-protein] transferase, EC 2.3.1.180
   2-methylbutanoyl-CoA(4-) + acyl carrier protein <-> 2-methylbutanoyl-ACP,2-methylbutyryl-ACP + Coenzyme A  (cytosol)
   Genes: g.27477.CDS.5453

3. 12-methyl-tetra-decanoyl-ACP[acyl-carrier-protein] transferase, EC 2.3.1.180
   12-methyl-tetra-decanoyl-ACP + Coenzyme A <-> acyl carrier protein + fa4coa,Anteiso-C15:0 CoA Anteisopentadecanoyl-CoA  (cytosol)
   Genes: g.27477.CDS.5453

4. 2-methylpropionyl-CoA[acyl-carrier-protein] transferase, EC 2.3.1.180
   acyl carrier protein + isobutyryl-CoA(4-) <-> 2-methylpropionyl-ACP,isobutyryl-ACP + Coenzyme A  (cytosol)
   Genes: g.27477.CDS.5453

5. 14-methyl-pentadecanoyl-ACP[acyl-carrier-protein] transferase, EC 2.3.1.180
   14-methyl-pentadecanoyl-ACP + Coenzyme A <-> acyl carrier protein + fa6coa,Iso-C16:0 CoA Isohexadecanoyl-CoA  (cytosol)
   Genes: g.27477.CDS.5453

6. 15-methyl-hexa-decanoyl-ACP[acyl-carrier-protein] transferase, EC 2.3.1.180
   15-methyl-hexa-decanoyl-ACP + Coenzyme A <-> acyl carrier protein + fa11coa, Iso-C17:0 CoA Isoheptadecanoyl-CoA  (cytosol)
   Genes: g.27477.CDS.5453

7. 13-methyl-tetra-decanoyl-ACP[acyl-carrier-protein] transferase, EC 2.3.1.180
   13-methyl-tetra-decanoyl-ACP + Coenzyme A <-> acyl carrier protein + fa3coa,Iso-C15:0 CoA Isopentadecanoyl-CoA  (cytosol)
   Genes: g.27477.CDS.5453

8. 12-methyl-tridecanoyl-ACP[acyl-carrier-protein] transferase, EC 2.3.1.180
   12-methyl-tridecanoyl-ACP + Coenzyme A <-> acyl carrier protein + fa1coa,Iso-C14:0 CoA Isotetradecanoyl-CoA  (cytosol)
   Genes: g.27477.CDS.5453

9. 3-methylbutanoyl-CoA[acyl-carrier-protein] transferase, EC 2.3.1.180
   acyl carrier protein + Isovaleryl-CoA <-> 3-methylbutanoyl-ACP,isovaleryl-ACP + Coenzyme A  (cytosol)
   Genes: g.27477.CDS.5453

10. hexadecanoyl-ACP[acyl-carrier-protein] transferase, EC 2.3.1.180
   Coenzyme A + Palmitoyl-ACP (n-C16:0ACP) <-> acyl carrier protein + Palmitoyl-CoA (n-C16:0CoA)  (cytosol)
   Genes: g.27477.CDS.5453

11. stearyl-ACP[acyl-carrier-protein] transferase, EC 2.3.1.180
   Coenzyme A + Octadecanoyl-ACP (n-C18:0ACP) <-> acyl carrier protein + Stearoyl-CoA (n-C18:0CoA)  (cytosol)
   Genes: g.27477.CDS.5453

12. tetradecanoyl-ACP[acyl-carrier-protein] transferase, EC 2.3.1.180
   Coenzyme A + Myristoyl-ACP (n-C14:0ACP) <-> acyl carrier protein + Tetradecanoyl-CoA (n-C14:0CoA)  (cytosol)
   Genes: g.27477.CDS.5453

13. myristoyl-1-acylglycerol-3-phosphate O-acyltransferase, EC 2.3.1.51
   1-tetradecanoyl-sn-glycerol 3-phosphate + Tetradecanoyl-CoA (n-C14:0CoA) -> Coenzyme A + 1,2-ditetradecanoyl-sn-glycerol 3-phosphate  (cytosol)
   Genes: g.27477.CDS.1500 or g.27477.CDS.2578 or g.27477.CDS.2112

14. CDP-diacylglycerol synthetase (n-C14:0), EC 2.7.7.41
   CTP + proton + 1,2-ditetradecanoyl-sn-glycerol 3-phosphate -> CDP-1,2-ditetradecanoylglycerol + Diphosphate  (cytosol)
   Genes: g.27477.CDS.881

15. Phosphatidylglycerol synthase (n-C14:0), EC 2.7.8.5
   CDP-1,2-ditetradecanoylglycerol + Glycerol 3-phosphate -> CMP + proton + Phosphatidylglycerophosphate (ditetradecanoyl, n-C14:0)  (cytosol)
   Genes: g.27477.CDS.3407 or g.27477.CDS.4554

16. Phosphatidylserine syntase (n-C14:0), EC 2.7.8.8
   CDP-1,2-ditetradecanoylglycerol + L-serine -> CMP + proton + phosphatidylserine (ditetradecanoyl, n-C14:0)  (cytosol)
   Genes: g.27477.CDS.4528

17. Phosphatidylserine decarboxylase (n-C14:0), EC 4.1.1.65
   proton + phosphatidylserine (ditetradecanoyl, n-C14:0) -> Carbon dioxide + phosphatidylethanolamine (ditetradecanoyl, n-C14:0)  (cytosol)
   Genes: g.27477.CDS.4601

18. stearoyl-1-acylglycerol-3-phosphate O-acyltransferase, EC 2.3.1.51
   1-octadecanoyl-sn-glycerol 3-phosphate + Stearoyl-CoA (n-C18:0CoA) -> Coenzyme A + 1,2-dioctadecanoyl-sn-glycerol 3-phosphate  (cytosol)
   Genes: g.27477.CDS.2578 or g.27477.CDS.2112 or g.27477.CDS.1500

19. CDP-diacylglycerol synthetase (n-C18:0), EC 2.7.7.41
   CTP + proton + 1,2-dioctadecanoyl-sn-glycerol 3-phosphate -> CDP-1,2-dioctadecanoylglycerol + Diphosphate  (cytosol)
   Genes: g.27477.CDS.881

20. Phosphatidylglycerol synthase (n-C18:0), EC 2.7.8.5
   CDP-1,2-dioctadecanoylglycerol + Glycerol 3-phosphate -> CMP + proton + Phosphatidylglycerophosphate (dioctadecanoyl, n-C18:0)  (cytosol)
   Genes: g.27477.CDS.4554 or g.27477.CDS.3407

21. phosphatidylglycerol phosphate phosphatase (n-C18:0), EC 3.1.3.27
   Water + Phosphatidylglycerophosphate (dioctadecanoyl, n-C18:0) -> Phosphatidylglycerol (dioctadecanoyl, n-C18:0) + hydrogenphosphate  (cytosol)

22. stearoyl-cardiolipin synthase, EC 2.7.8.-
   2 Phosphatidylglycerol (dioctadecanoyl, n-C18:0) <-> cardiolipin (tetraoctadecanoyl, n-C18:0) + Glycerol  (cytosol)
   Genes: g.27477.CDS.2180 or g.27477.CDS.195

23. myristoyl-cardiolipin synthase, EC 2.7.8.-
   2 Phosphatidylglycerol (ditetradecanoyl, n-C14:0) <-> cardiolipin (tetratetradecanoyl, n-C14:0) + Glycerol  (cytosol)
   Genes: g.27477.CDS.195 or g.27477.CDS.2180

24. palmitoyl-cardiolipin synthase, EC 2.7.8.-
   2 Phosphatidylglycerol (dihexadecanoyl, n-C16:0) <-> cardiolipin (tetrahexadecanoyl, n-C16:0) + Glycerol  (cytosol)
   Genes: g.27477.CDS.195 or g.27477.CDS.2180

25. anteisopentadecanoyl-cardiolipin synthase, EC 2.7.8.-
   2 Phosphatidylglycerol (12-methyl-tetradecanoyl, anteiso-C15) <-> cardiolipin (12-methyl-tetradecanoyl, anteiso-C15) + Glycerol  (cytosol)
   Genes: g.27477.CDS.195 or g.27477.CDS.2180

26. anteisoheptadecanoyl-cardiolipin synthase, EC 2.7.8.-
   2 Phosphatidylglycerol (14-methyl-hexadecanoyl, anteiso-C17) <-> cardiolipin (14-methyl-hexadecanoyl, anteiso-C17) + Glycerol  (cytosol)
   Genes: g.27477.CDS.2180 or g.27477.CDS.195

27. isotetradecanoyl-cardiolipin synthase, EC 2.7.8.-
   2 Phosphatidylglycerol (12-methyltridecanoyl, iso-C14) <-> cardiolipin (12-methyl-tridecanoyl, iso-C14) + Glycerol  (cytosol)
   Genes: g.27477.CDS.2180 or g.27477.CDS.195

28. isopentadecanoyl-cardiolipin synthase, EC 2.7.8.-
   2 Phosphatidylglycerol (13-methyltetradecanoyl, iso-C15) <-> cardiolipin (13-methyl-tetradecanoyl, iso-C15) + Glycerol  (cytosol)
   Genes: g.27477.CDS.195 or g.27477.CDS.2180

29. isohexadecanoyl-cardiolipin synthase, EC 2.7.8.-
   2 Phosphatidylglycerol (14-methylpentadecanoyl, iso-C16) <-> cardiolipin (14-methyl-pentadecanoyl, iso-C16) + Glycerol  (cytosol)
   Genes: g.27477.CDS.195 or g.27477.CDS.2180

30. isoheptadecanoyl-cardiolipin synthase, EC 2.7.8.-
   2 Phosphatidylglycerol (15-methyl-hexadecanoyl, iso-C17) <-> cardiolipin (15-methyl-hexadecanoyl, iso-C17) + Glycerol  (cytosol)
   Genes: g.27477.CDS.2180 or g.27477.CDS.195

31. Glycerol Kinase, EC 2.7.1.30
   ATP + Glycerol -> ADP + Glycerol 3-phosphate + proton  (cytosol)
   Genes: g.27477.CDS.1008 or g.27477.CDS.831 or g.27477.CDS.5369 or g.27477.CDS.3630

32. glycerol-3-phosphate acyltransferase (C12:0), EC 2.3.1.15
   Dodecanoyl-ACP (n-C12:0ACP) + Glycerol 3-phosphate -> 1-acyl-sn-glycerol 3-phosphate(2-) + acyl carrier protein  (cytosol)
   Genes: g.27477.CDS.3654 and g.27477.CDS.3255

33. 1-tetradecanoyl-sn-glycerol 3-phosphate O-acyltransferase (n-C12:0), EC 2.3.1.51
   1-acyl-sn-glycerol 3-phosphate(2-) + Dodecanoyl-ACP (n-C12:0ACP) -> acyl carrier protein + 1,2-didodecanoyl-sn-glycerol 3-phosphate  (cytosol)
   Genes: g.27477.CDS.1500 or g.27477.CDS.2112 or g.27477.CDS.2578

34. CDP-diacylglycerol synthetase (n-C12:0), EC 2.7.7.41
   CTP + proton + 1,2-didodecanoyl-sn-glycerol 3-phosphate -> CDP-1,2-didodecanoylglycerol + Diphosphate  (cytosol)
   Genes: g.27477.CDS.881

35. Phosphatidylglycerol synthase (n-C12:0), EC 2.7.8.5
   CDP-1,2-didodecanoylglycerol + Glycerol 3-phosphate -> CMP + proton + Phosphatidylglycerophosphate (didodecanoyl, n-C12:0)  (cytosol)
   Genes: g.27477.CDS.4554 or g.27477.CDS.3407

36. Phosphatidylserine syntase (n-C12:0), EC 2.7.8.8
   CDP-1,2-didodecanoylglycerol + L-serine -> CMP + proton + phosphatidylserine (didodecanoyl, n-C12:0)  (cytosol)
   Genes: g.27477.CDS.4528

37. Phosphatidylserine decarboxylase (n-C12:0), EC 4.1.1.65
   proton + phosphatidylserine (didodecanoyl, n-C12:0) -> Carbon dioxide + phosphatidylethanolamine (didodecanoyl, n-C12:0)  (cytosol)
   Genes: g.27477.CDS.4601

38. glycerol-3-phosphate acyltransferase (C14:0), EC 2.3.1.15
   Glycerol 3-phosphate + Myristoyl-ACP (n-C14:0ACP) -> 1-tetradecanoyl-sn-glycerol 3-phosphate + acyl carrier protein  (cytosol)
   Genes: g.27477.CDS.3654 and g.27477.CDS.3255

39. 1-tetradecanoyl-sn-glycerol 3-phosphate O-acyltransferase (n-C14:0), EC 2.3.1.51
   1-tetradecanoyl-sn-glycerol 3-phosphate + Myristoyl-ACP (n-C14:0ACP) -> acyl carrier protein + 1,2-ditetradecanoyl-sn-glycerol 3-phosphate  (cytosol)
   Genes: g.27477.CDS.2578 or g.27477.CDS.2112 or g.27477.CDS.1500

40. glycerol-3-phosphate acyltransferase (C14:1), EC 2.3.1.15
   Glycerol 3-phosphate + cis-tetradec-7-enoyl-[acyl-carrier protein] (n-C14:1) -> 1-tetradec-7-enoyl-sn-glycerol 3-phosphate + acyl carrier protein  (cytosol)
   Genes: g.27477.CDS.3654 and g.27477.CDS.3255

41. 1-tetradec-7-enoyl-sn-glycerol 3-phosphate O-acyltransferase (n-C14:1), EC 2.3.1.51
   1-tetradec-7-enoyl-sn-glycerol 3-phosphate + cis-tetradec-7-enoyl-[acyl-carrier protein] (n-C14:1) -> acyl carrier protein + 1,2-ditetradec-7-enoyl-sn-glycerol 3-phosphate  (cytosol)
   Genes: g.27477.CDS.1500 or g.27477.CDS.2112 or g.27477.CDS.2578

42. CDP-diacylglycerol synthetase (n-C14:1), EC 2.7.7.41
   CTP + proton + 1,2-ditetradec-7-enoyl-sn-glycerol 3-phosphate -> CDP-1,2-ditetradec-7-enoylglycerol + Diphosphate  (cytosol)
   Genes: g.27477.CDS.881

43. Phosphatidylglycerol synthase (n-C14:1), EC 2.7.8.5
   CDP-1,2-ditetradec-7-enoylglycerol + Glycerol 3-phosphate -> CMP + proton + Phosphatidylglycerophosphate (ditetradec-7-enoyl, n-C14:1)  (cytosol)
   Genes: g.27477.CDS.4554 or g.27477.CDS.3407

44. Phosphatidylserine syntase (n-C14:1), EC 2.7.8.8
   CDP-1,2-ditetradec-7-enoylglycerol + L-serine -> CMP + proton + phosphatidylserine (ditetradec-7-enoyl, n-C14:1)  (cytosol)
   Genes: g.27477.CDS.4528

45. Phosphatidylserine decarboxylase (n-C14:1), EC 4.1.1.65
   proton + phosphatidylserine (ditetradec-7-enoyl, n-C14:1) -> Carbon dioxide + phosphatidylethanolamine (ditetradec-7-enoyl, n-C14:1)  (cytosol)
   Genes: g.27477.CDS.4601

46. glycerol-3-phosphate acyltransferase (C16:0), EC 2.3.1.15
   Glycerol 3-phosphate + Palmitoyl-ACP (n-C16:0ACP) -> 1-hexadecanoyl-sn-glycerol 3-phosphate + acyl carrier protein  (cytosol)
   Genes: g.27477.CDS.3255 and g.27477.CDS.3654

47. palmitoyl-1-acylglycerol-3-phosphate O-acyltransferase, EC 2.3.1.51
   1-hexadecanoyl-sn-glycerol 3-phosphate + Palmitoyl-CoA (n-C16:0CoA) -> Coenzyme A + 1,2-dihexadecanoyl-sn-glycerol 3-phosphate  (cytosol)
   Genes: g.27477.CDS.1500 or g.27477.CDS.2578 or g.27477.CDS.2112

48. CDP-diacylglycerol synthetase (n-C16:0), EC 2.7.7.41
   CTP + proton + 1,2-dihexadecanoyl-sn-glycerol 3-phosphate -> CDP-1,2-dihexadecanoylglycerol + Diphosphate  (cytosol)
   Genes: g.27477.CDS.881

49. Phosphatidylglycerol synthase (n-C16:0), EC 2.7.8.5
   CDP-1,2-dihexadecanoylglycerol + Glycerol 3-phosphate -> CMP + proton + Phosphatidylglycerophosphate (dihexadecanoyl, n-C16:0)  (cytosol)
   Genes: g.27477.CDS.4554 or g.27477.CDS.3407

50. Phosphatidylserine syntase (n-C16:0), EC 2.7.8.8
   CDP-1,2-dihexadecanoylglycerol + L-serine -> CMP + proton + phosphatidylserine (dihexadecanoyl, n-C16:0)  (cytosol)
   Genes: g.27477.CDS.4528

51. Phosphatidylserine decarboxylase (n-C16:0), EC 4.1.1.65
   proton + phosphatidylserine (dihexadecanoyl, n-C16:0) -> Carbon dioxide + phosphatidylethanolamine (dihexadecanoyl, n-C16:0)  (cytosol)
   Genes: g.27477.CDS.4601

52. 1-hexadecanoyl-sn-glycerol 3-phosphate O-acyltransferase (n-C16:0), EC 2.3.1.51
   1-hexadecanoyl-sn-glycerol 3-phosphate + Palmitoyl-ACP (n-C16:0ACP) -> acyl carrier protein + 1,2-dihexadecanoyl-sn-glycerol 3-phosphate  (cytosol)
   Genes: g.27477.CDS.2578 or g.27477.CDS.2112 or g.27477.CDS.1500

53. glycerol-3-phosphate acyltransferase (C16:1), EC 2.3.1.15
   Glycerol 3-phosphate + cis-hexadec-9-enoyl-[acyl-carrier protein] (n-C16:1) -> 1-hexadec-9-enoyl-sn-glycerol 3-phosphate + acyl carrier protein  (cytosol)
   Genes: g.27477.CDS.3255 and g.27477.CDS.3654

54. 1-hexadec-7-enoyl-sn-glycerol 3-phosphate O-acyltransferase (n-C16:1), EC 2.3.1.51
   1-hexadec-9-enoyl-sn-glycerol 3-phosphate + cis-hexadec-9-enoyl-[acyl-carrier protein] (n-C16:1) -> acyl carrier protein + 1,2-dihexadec-9-enoyl-sn-glycerol 3-phosphate  (cytosol)
   Genes: g.27477.CDS.2112 or g.27477.CDS.2578 or g.27477.CDS.1500

55. CDP-diacylglycerol synthetase (n-C16:1), EC 2.7.7.41
   CTP + proton + 1,2-dihexadec-9-enoyl-sn-glycerol 3-phosphate -> CDP-1,2-dihexadec-9-enoylglycerol + Diphosphate  (cytosol)
   Genes: g.27477.CDS.881

56. Phosphatidylglycerol synthase (n-C16:1), EC 2.7.8.5
   CDP-1,2-dihexadec-9-enoylglycerol + Glycerol 3-phosphate -> CMP + proton + Phosphatidylglycerophosphate (dihexadec-9-enoyl, n-C16:1)  (cytosol)
   Genes: g.27477.CDS.4554 or g.27477.CDS.3407

57. Phosphatidylserine syntase (n-C16:1), EC 2.7.8.8
   CDP-1,2-dihexadec-9-enoylglycerol + L-serine -> CMP + proton + phosphatidylserine (dihexadec-9-enoyl, n-C16:1)  (cytosol)
   Genes: g.27477.CDS.4528

58. Phosphatidylserine decarboxylase (n-C16:1), EC 4.1.1.65
   proton + phosphatidylserine (dihexadec-9-enoyl, n-C16:1) -> Carbon dioxide + phosphatidylethanolamine (dihexadec-9enoyl, n-C16:1)  (cytosol)
   Genes: g.27477.CDS.4601

59. glycerol-3-phosphate acyltransferase (C18:0), EC 2.3.1.15
   Glycerol 3-phosphate + Octadecanoyl-ACP (n-C18:0ACP) -> 1-octadecanoyl-sn-glycerol 3-phosphate + acyl carrier protein  (cytosol)
   Genes: g.27477.CDS.3654 and g.27477.CDS.3255

60. 1-octadecanoyl-sn-glycerol 3-phosphate O-acyltransferase (n-C18:0), EC 2.3.1.51
   1-octadecanoyl-sn-glycerol 3-phosphate + Octadecanoyl-ACP (n-C18:0ACP) -> acyl carrier protein + 1,2-dioctadecanoyl-sn-glycerol 3-phosphate  (cytosol)
   Genes: g.27477.CDS.1500 or g.27477.CDS.2112 or g.27477.CDS.2578

61. Phosphatidate phosphatase (n-C18:0), EC 3.1.3.4
   Water + 1,2-dioctadecanoyl-sn-glycerol 3-phosphate -> 1,2-Diacyl-sn-glycerol (dioctadecanoyl, n-C18:0) + hydrogenphosphate  (cytosol)

62. glycerol-3-phosphate acyltransferase (C18:1), EC 2.3.1.15
   Glycerol 3-phosphate + cis-octadec-11-enoyl-[acyl-carrier protein] (n-C18:1) -> 1-octadec-11-enoyl-sn-glycerol 3-phosphate + acyl carrier protein  (cytosol)
   Genes: g.27477.CDS.3255 and g.27477.CDS.3654

63. 1-octadec-7-enoyl-sn-glycerol 3-phosphate O-acyltransferase (n-C18:1), EC 2.3.1.51
   1-octadec-11-enoyl-sn-glycerol 3-phosphate + cis-octadec-11-enoyl-[acyl-carrier protein] (n-C18:1) -> acyl carrier protein + 1,2-dioctadec-11-enoyl-sn-glycerol 3-phosphate  (cytosol)
   Genes: g.27477.CDS.1500 or g.27477.CDS.2578 or g.27477.CDS.2112

64. CDP-diacylglycerol synthetase (n-C18:1), EC 2.7.7.41
   CTP + proton + 1,2-dioctadec-11-enoyl-sn-glycerol 3-phosphate -> CDP-1,2-dioctadec-11-enoylglycerol + Diphosphate  (cytosol)
   Genes: g.27477.CDS.881

65. Phosphatidylglycerol synthase (n-C18:1), EC 2.7.8.5
   CDP-1,2-dioctadec-11-enoylglycerol + Glycerol 3-phosphate -> CMP + proton + Phosphatidylglycerophosphate (dioctadec-11-enoyl, n-C18:1)  (cytosol)
   Genes: g.27477.CDS.4554 or g.27477.CDS.3407

66. Phosphatidylserine syntase (n-C18:1), EC 2.7.8.8
   CDP-1,2-dioctadec-11-enoylglycerol + L-serine -> CMP + proton + phosphatidylserine (dioctadec-11-enoyl, n-C18:1)  (cytosol)
   Genes: g.27477.CDS.4528

67. Phosphatidylserine decarboxylase (n-C18:1), EC 4.1.1.65
   proton + phosphatidylserine (dioctadec-11-enoyl, n-C18:1) -> Carbon dioxide + phosphatidylethanolamine (dioctadec-11-enoyl, n-C18:1)  (cytosol)
   Genes: g.27477.CDS.4601

68. anteisopentadecanoyl-glycerol-3-phosphate O-acyltransferase, EC 2.3.1.15
   fa4coa,Anteiso-C15:0 CoA Anteisopentadecanoyl-CoA + Glycerol 3-phosphate + proton -> 1-anteisopentadecanoyl-sn-glycerol 3-phosphate (12-methyl-tetradecanoyl, anteiso-C15) + Coenzyme A  (cytosol)
   Genes: g.27477.CDS.3255 and g.27477.CDS.3654

69. anteisopentadecanoyl-1-acylglycerol-3-phosphate O-acyltransferase, EC 2.3.1.51
   1-anteisopentadecanoyl-sn-glycerol 3-phosphate (12-methyl-tetradecanoyl, anteiso-C15) + fa4coa,Anteiso-C15:0 CoA Anteisopentadecanoyl-CoA -> Coenzyme A + proton + 1,2-dianteisopentadecanoyl-sn-glycerol 3-phosphate (12-methyl-tetradecanoyl, anteiso-C15)  (cytosol)
   Genes: g.27477.CDS.1500 or g.27477.CDS.2578 or g.27477.CDS.2112

70. anteisopentadecanoyl-phosphatidate cytidylyltransferase, EC 2.7.7.41
   CTP + proton + 1,2-dianteisopentadecanoyl-sn-glycerol 3-phosphate (12-methyl-tetradecanoyl, anteiso-C15) -> CDP-1,2-dianteisopentadecanoylglycerol (12-methyl-tetradecanoyl, anteiso-C15) + Diphosphate  (cytosol)
   Genes: g.27477.CDS.881

71. anteisopentadecanoyl-CDPdiacylglycerolsn-glycerol-3-phosphate 3-phosphatidyltransferase, EC 2.7.8.5
   CDP-1,2-dianteisopentadecanoylglycerol (12-methyl-tetradecanoyl, anteiso-C15) + Glycerol 3-phosphate -> CMP + proton + Phosphatidylglycerophosphate (12-methyl-tetradecanoyl, anteiso-C15)  (cytosol)
   Genes: g.27477.CDS.4554 or g.27477.CDS.3407

72. anteisopentadecanoyl-CDPdiacylglycerol-serine O-phosphatidyltransferase, EC 2.7.8.8
   CDP-1,2-dianteisopentadecanoylglycerol (12-methyl-tetradecanoyl, anteiso-C15) + L-serine -> CMP + proton + Phosphatidylserine (12-methyl-tetradecanoyl, anteiso-C15)  (cytosol)
   Genes: g.27477.CDS.4528

73. anteisopentadecanoyl-phosphatidylserine decarboxylase, EC 4.1.1.65
   proton + Phosphatidylserine (12-methyl-tetradecanoyl, anteiso-C15) -> Carbon dioxide + Phosphatidylethanolamine (12-methyl-tetradecanoyl, anteiso-C15)  (cytosol)
   Genes: g.27477.CDS.4601

74. anteisoheptadecanoyl-glycerol-3-phosphate O-acyltransferase, EC 2.3.1.15
   fa12coa,Anteiso-C17:0 CoA Anteisoheptadecanoyl-CoA + Glycerol 3-phosphate -> 1-anteisoheptadecanoyl-sn-glycerol 3-phosphate (14-methyl-hexadecanoyl, anteiso-C17) + Coenzyme A  (cytosol)
   Genes: g.27477.CDS.3654 and g.27477.CDS.3255

75. anteisoheptadecanoyl-1-acylglycerol-3-phosphate O-acyltransferase, EC 2.3.1.51
   1-anteisoheptadecanoyl-sn-glycerol 3-phosphate (14-methyl-hexadecanoyl, anteiso-C17) + fa12coa,Anteiso-C17:0 CoA Anteisoheptadecanoyl-CoA -> Coenzyme A + 1,2-dianteisoheptadecanoyl-sn-glycerol 3-phosphate (14-methyl-hexadecanoyl, anteiso-C17)  (cytosol)
   Genes: g.27477.CDS.2578 or g.27477.CDS.2112 or g.27477.CDS.1500

76. anteisoheptadecanoyl-phosphatidate cytidylyltransferase, EC 2.7.7.41
   CTP + proton + 1,2-dianteisoheptadecanoyl-sn-glycerol 3-phosphate (14-methyl-hexadecanoyl, anteiso-C17) -> CDP-1,2-dianteisoheptadecanoylglycerol (14-methyl-hexadecanoyl, anteiso-C17) + Diphosphate  (cytosol)
   Genes: g.27477.CDS.881

77. anteisoheptadecanoyl-CDPdiacylglycerolsn-glycerol-3-phosphate 3-phosphatidyltransferase, EC 2.7.8.5
   CDP-1,2-dianteisoheptadecanoylglycerol (14-methyl-hexadecanoyl, anteiso-C17) + Glycerol 3-phosphate -> CMP + proton + Phosphatidylglycerophosphate (14-methyl-hexadecanoyl, anteiso-C17)  (cytosol)
   Genes: g.27477.CDS.4554 or g.27477.CDS.3407

78. anteisoheptadecanoyl-Phosphatidylglycerophosphate phosphohydrolase, EC 3.1.3.27
   Water + Phosphatidylglycerophosphate (14-methyl-hexadecanoyl, anteiso-C17) -> Phosphatidylglycerol (14-methyl-hexadecanoyl, anteiso-C17) + hydrogenphosphate  (cytosol)

79. anteisoheptadecanoyl-CDPdiacylglycerol-serine O-phosphatidyltransferase, EC 2.7.8.8
   CDP-1,2-dianteisoheptadecanoylglycerol (14-methyl-hexadecanoyl, anteiso-C17) + L-serine -> CMP + proton + Phosphatidylserine (14-methyl-hexadecanoyl, anteiso-C17)  (cytosol)
   Genes: g.27477.CDS.4528

80. anteisoheptadecanoyl-phosphatidylserine decarboxylase, EC 4.1.1.65
   proton + Phosphatidylserine (14-methyl-hexadecanoyl, anteiso-C17) -> Carbon dioxide + Phosphatidylethanolamine (14-methyl-hexadecanoyl, anteiso-C17)  (cytosol)
   Genes: g.27477.CDS.4601

81. anteisoheptadecanoyl-phosphatidic acid phosphatase, EC 3.1.3.4
   Water + 1,2-dianteisoheptadecanoyl-sn-glycerol 3-phosphate (14-methyl-hexadecanoyl, anteiso-C17) -> 1,2-Dianteisoheptadecanoyl-sn-glycerol + hydrogenphosphate  (cytosol)

82. anteisoheptadecanoyl-UDP-glucosyltransferase (monoglucosyl)
   1,2-Dianteisoheptadecanoyl-sn-glycerol + UDPglucose <-> proton + Monoglucosyl-1,2 dianteisoheptadecanoylglycerol + UDP  (cytosol)

83. anteisoheptadecanoyl-UDP-glucosyltransferase (diglucosyl)
   Monoglucosyl-1,2 dianteisoheptadecanoylglycerol + UDPglucose <-> Diglucosyl-1,2 dianteisoheptadecanoylglycerol + proton + UDP  (cytosol)

84. isotetradecanoyl-glycerol-3-phosphate O-acyltransferase, EC 2.3.1.15
   Glycerol 3-phosphate + proton + fa1coa,Iso-C14:0 CoA Isotetradecanoyl-CoA -> 1-isotetradecanoyl-sn-glycerol 3-phosphate (12-methyl-tridecanoyl, iso-C14) + Coenzyme A  (cytosol)
   Genes: g.27477.CDS.3654 and g.27477.CDS.3255

85. isotetradecanoyl-1-acylglycerol-3-phosphate O-acyltransferase, EC 2.3.1.51
   1-isotetradecanoyl-sn-glycerol 3-phosphate (12-methyl-tridecanoyl, iso-C14) + fa1coa,Iso-C14:0 CoA Isotetradecanoyl-CoA -> Coenzyme A + proton + 1,2-diisotetradecanoyl-sn-glycerol 3-phosphate (12-methyl-tridecanoyl, iso-C14)  (cytosol)
   Genes: g.27477.CDS.1500 or g.27477.CDS.2112 or g.27477.CDS.2578

86. isotetradecanoyl-phosphatidate cytidylyltransferase, EC 2.7.7.41
   CTP + proton + 1,2-diisotetradecanoyl-sn-glycerol 3-phosphate (12-methyl-tridecanoyl, iso-C14) -> CDP-1,2-diisotetradecanoylglycerol (12-methyl-tridecanoyl, iso-C14) + Diphosphate  (cytosol)
   Genes: g.27477.CDS.881

87. isotetradecanoyl-CDPdiacylglycerolsn-glycerol-3-phosphate 3-phosphatidyltransferase, EC 2.7.8.5
   CDP-1,2-diisotetradecanoylglycerol (12-methyl-tridecanoyl, iso-C14) + Glycerol 3-phosphate -> CMP + proton + Phosphatidylglycerophosphate (12-methyltridecanoyl, iso-C14)  (cytosol)
   Genes: g.27477.CDS.3407 or g.27477.CDS.4554

88. isotetradecanoyl-CDPdiacylglycerol-serine O-phosphatidyltransferase, EC 2.7.8.8
   CDP-1,2-diisotetradecanoylglycerol (12-methyl-tridecanoyl, iso-C14) + L-serine -> CMP + proton + Phosphatidylserine (12-methyl-tridecanoyl, iso-C14)  (cytosol)
   Genes: g.27477.CDS.4528

89. isotetradecanoyl-phosphatidylserine decarboxylase, EC 4.1.1.65
   proton + Phosphatidylserine (12-methyl-tridecanoyl, iso-C14) -> Carbon dioxide + Phosphatidylethanolamine (12-methyl-tridecanoyl, iso-C14)  (cytosol)
   Genes: g.27477.CDS.4601

90. isopentadecanoyl-glycerol-3-phosphate O-acyltransferase, EC 2.3.1.15
   Glycerol 3-phosphate + proton + fa3coa,Iso-C15:0 CoA Isopentadecanoyl-CoA -> 1-isopentadecanoyl-sn-glycerol 3-phosphate (13-methyl-tetradecanoyl, iso-C15) + Coenzyme A  (cytosol)
   Genes: g.27477.CDS.3255 and g.27477.CDS.3654

91. isopentadecanoyl-1-acylglycerol-3-phosphate O-acyltransferase, EC 2.3.1.51
   1-isopentadecanoyl-sn-glycerol 3-phosphate (13-methyl-tetradecanoyl, iso-C15) + fa3coa,Iso-C15:0 CoA Isopentadecanoyl-CoA -> Coenzyme A + proton + 1,2-diisopentadecanoyl-sn-glycerol 3-phosphate (13-methyl-tetradecanoyl, iso-C15)  (cytosol)
   Genes: g.27477.CDS.2112 or g.27477.CDS.2578 or g.27477.CDS.1500

92. isopentadecanoyl-phosphatidate cytidylyltransferase, EC 2.7.7.41
   CTP + proton + 1,2-diisopentadecanoyl-sn-glycerol 3-phosphate (13-methyl-tetradecanoyl, iso-C15) -> CDP-1,2-diisopentadecanoylglycerol (13-methyl-tetradecanoyl, iso-C15) + Diphosphate  (cytosol)
   Genes: g.27477.CDS.881

93. isopentadecanoyl-CDPdiacylglycerolsn-glycerol-3-phosphate 3-phosphatidyltransferase, EC 2.7.8.5
   CDP-1,2-diisopentadecanoylglycerol (13-methyl-tetradecanoyl, iso-C15) + Glycerol 3-phosphate -> CMP + proton + Phosphatidylglycerophosphate (13-methyltetradecanoyl, iso-C15)  (cytosol)
   Genes: g.27477.CDS.3407 or g.27477.CDS.4554

94. isopentadecanoyl-CDPdiacylglycerol-serine O-phosphatidyltransferase, EC 2.7.8.8
   CDP-1,2-diisopentadecanoylglycerol (13-methyl-tetradecanoyl, iso-C15) + L-serine -> CMP + proton + Phosphatidylserine (13-methyl-tetradecanoyl, iso-C15)  (cytosol)
   Genes: g.27477.CDS.4528

95. isopentadecanoyl-phosphatidylserine decarboxylase, EC 4.1.1.65
   proton + Phosphatidylserine (13-methyl-tetradecanoyl, iso-C15) -> Carbon dioxide + Phosphatidylethanolamine (13-methyl-tetradecanoyl, iso-C15)  (cytosol)
   Genes: g.27477.CDS.4601

96. isohexadecanoyl-glycerol-3-phosphate O-acyltransferase, EC 2.3.1.15
   Glycerol 3-phosphate + proton + fa6coa,Iso-C16:0 CoA Isohexadecanoyl-CoA -> 1-isohexadecanoyl-sn-glycerol 3-phosphate (14-methyl-pentadecanoyl, iso-C16) + Coenzyme A  (cytosol)
   Genes: g.27477.CDS.3654 and g.27477.CDS.3255

97. isohexadecanoyl-1-acylglycerol-3-phosphate O-acyltransferase, EC 2.3.1.51
   1-isohexadecanoyl-sn-glycerol 3-phosphate (14-methyl-pentadecanoyl, iso-C16) + fa6coa,Iso-C16:0 CoA Isohexadecanoyl-CoA -> Coenzyme A + proton + 1,2-diisohexadecanoyl-sn-glycerol 3-phosphate (14-methyl-pentadecanoyl, iso-C16)  (cytosol)
   Genes: g.27477.CDS.1500 or g.27477.CDS.2112 or g.27477.CDS.2578

98. isohexadecanoyl-phosphatidate cytidylyltransferase, EC 2.7.7.41
   CTP + proton + 1,2-diisohexadecanoyl-sn-glycerol 3-phosphate (14-methyl-pentadecanoyl, iso-C16) -> CDP-1,2-diisohexadecanoylglycerol (14-methyl-pentadecanoyl, iso-C16) + Diphosphate  (cytosol)
   Genes: g.27477.CDS.881

99. isohexadecanoyl-CDPdiacylglycerolsn-glycerol-3-phosphate 3-phosphatidyltransferase, EC 2.7.8.5
   CDP-1,2-diisohexadecanoylglycerol (14-methyl-pentadecanoyl, iso-C16) + Glycerol 3-phosphate -> CMP + proton + Phosphatidylglycerophosphate (14-methylpentadecanoyl, iso-C16)  (cytosol)
   Genes: g.27477.CDS.3407 or g.27477.CDS.4554

100. isohexadecanoyl-CDPdiacylglycerol-serine O-phosphatidyltransferase, EC 2.7.8.8
   CDP-1,2-diisohexadecanoylglycerol (14-methyl-pentadecanoyl, iso-C16) + L-serine -> CMP + proton + Phosphatidylserine (14-methyl-pentadecanoyl, iso-C16)  (cytosol)
   Genes: g.27477.CDS.4528

101. isohexadecanoyl-phosphatidylserine decarboxylase, EC 4.1.1.65
   proton + Phosphatidylserine (14-methyl-pentadecanoyl, iso-C16) -> Carbon dioxide + Phosphatidylethanolamine (14-methyl-pentadecanoyl, iso-C16)  (cytosol)
   Genes: g.27477.CDS.4601

102. isoheptadecanoyl-glycerol-3-phosphate O-acyltransferase, EC 2.3.1.15
   Glycerol 3-phosphate + fa11coa, Iso-C17:0 CoA Isoheptadecanoyl-CoA -> 1-isoheptadecanoyl-sn-glycerol 3-phosphate (15-methyl-hexadecanoyl, iso-C17) + Coenzyme A  (cytosol)
   Genes: g.27477.CDS.3255 and g.27477.CDS.3654

103. isoheptadecanoyl-1-acylglycerol-3-phosphate O-acyltransferase, EC 2.3.1.51
   1-isoheptadecanoyl-sn-glycerol 3-phosphate (15-methyl-hexadecanoyl, iso-C17) + fa11coa, Iso-C17:0 CoA Isoheptadecanoyl-CoA -> Coenzyme A + 1,2-diisoheptadecanoyl-sn-glycerol 3-phosphate (15-methyl-hexadecanoyl, iso-C17)  (cytosol)
   Genes: g.27477.CDS.2112 or g.27477.CDS.2578 or g.27477.CDS.1500

104. isoheptadecanoyl-phosphatidate cytidylyltransferase, EC 2.7.7.41
   CTP + proton + 1,2-diisoheptadecanoyl-sn-glycerol 3-phosphate (15-methyl-hexadecanoyl, iso-C17) -> CDP-1,2-diisoheptadecanoylglycerol (15-methyl-hexadecanoyl, iso-C17) + Diphosphate  (cytosol)
   Genes: g.27477.CDS.881

105. isoheptadecanoyl-CDPdiacylglycerolsn-glycerol-3-phosphate 3-phosphatidyltransferase, EC 2.7.8.5
   CDP-1,2-diisoheptadecanoylglycerol (15-methyl-hexadecanoyl, iso-C17) + Glycerol 3-phosphate -> CMP + proton + Phosphatidylglycerophosphate (15-methyl-hexadecanoyl, iso-C17)  (cytosol)
   Genes: g.27477.CDS.3407 or g.27477.CDS.4554

106. isoheptadecanoyl-Phosphatidylglycerophosphate phosphohydrolase, EC 3.1.3.27
   Water + Phosphatidylglycerophosphate (15-methyl-hexadecanoyl, iso-C17) -> Phosphatidylglycerol (15-methyl-hexadecanoyl, iso-C17) + hydrogenphosphate  (cytosol)

107. isoheptadecanoyl-CDPdiacylglycerol-serine O-phosphatidyltransferase, EC 2.7.8.8
   CDP-1,2-diisoheptadecanoylglycerol (15-methyl-hexadecanoyl, iso-C17) + L-serine -> CMP + proton + Phosphatidylserine (15-methyl-hexadecanoyl, iso-C17)  (cytosol)
   Genes: g.27477.CDS.4528

108. isoheptadecanoyl-phosphatidylserine decarboxylase, EC 4.1.1.65
   proton + Phosphatidylserine (15-methyl-hexadecanoyl, iso-C17) -> Carbon dioxide + Phosphatidylethanolamine (15-methyl-hexadecanoyl, iso-C17)  (cytosol)
   Genes: g.27477.CDS.4601

109. isoheptadecanoyl-phosphatidic acid phosphatase, EC 3.1.3.4
   Water + 1,2-diisoheptadecanoyl-sn-glycerol 3-phosphate (15-methyl-hexadecanoyl, iso-C17) -> 1,2-Diisoheptadecanoyl-sn-glycerol + hydrogenphosphate  (cytosol)

110. glycerol-3-phosphate cytidylyltransferase, EC 2.7.7.39
   CTP + Glycerol 3-phosphate + proton -> CDPglycerol + Diphosphate  (cytosol)

111. Glycerol-3-Phosphate Dehydrogenase (NAD), EC 1.1.1.94
   Glycerol 3-phosphate + Nicotinamide adenine dinucleotide <-> Dihydroxyacetone phosphate + proton + Nicotinamide adenine dinucleotide - reduced  (cytosol)
   Genes: g.27477.CDS.3863 or g.27477.CDS.3863

112. glycerol-3-phosphate dehydrogenase (NADP), EC 1.1.1.94
   Glycerol 3-phosphate + Nicotinamide adenine dinucleotide phosphate -> Dihydroxyacetone phosphate + proton + Nicotinamide adenine dinucleotide phosphate - reduced  (cytosol)
   Genes: g.27477.CDS.3863 or g.27477.CDS.3863

113. glycerol 3 phosphate dehydrogenase FAD irreversible
   Flavin adenine dinucleotide oxidized + Glycerol 3-phosphate -> Dihydroxyacetone phosphate + Flavin adenine dinucleotide reduced  (cytosol)
   Genes: g.27477.CDS.5076 or g.27477.CDS.3282 or g.27477.CDS.780 or g.27477.CDS.4589 or g.27477.CDS.5484

114. Phosphatidylserine syntase (n-C18:0), EC 2.7.8.8
   CDP-1,2-dioctadecanoylglycerol + L-serine -> CMP + proton + phosphatidylserine (dioctadecanoyl, n-C18:0)  (cytosol)
   Genes: g.27477.CDS.4528

115. Phosphatidylserine decarboxylase (n-C18:0), EC 4.1.1.65
   proton + phosphatidylserine (dioctadecanoyl, n-C18:0) -> Carbon dioxide + phosphatidylethanolamine (dioctadecanoyl, n-C18:0)  (cytosol)
   Genes: g.27477.CDS.4601

116. dihydroxyacetone kinase, EC 2.7.1.29
   ATP + glycerone -> ADP + Dihydroxyacetone phosphate + proton  (cytosol)
   Genes: (g.27477.CDS.5441 or g.27477.CDS.2725) or (g.27477.CDS.5149 or g.27477.CDS.4633 or g.27477.CDS.2309 or g.27477.CDS.5920) or g.27477.CDS.4048

117. Glycerophosphodiester Phosphodiesterase (Glycerophosphocholine), EC 3.1.4.2, 3.1.4.46
   sn-Glycero-3-phosphocholine + Water -> Choline + Glycerol 3-phosphate + proton  (cytosol)
   Genes: g.27477.CDS.5101 or g.27477.CDS.2650 or g.27477.CDS.4823 or g.27477.CDS.1663

118. Glycerophosphodiester phosphodiesterase (Glycerophosphoethanolamine), EC 3.1.4.46
   sn-Glycero-3-phosphoethanolamine + Water -> Ethanolamine + Glycerol 3-phosphate + proton  (cytosol)
   Genes: g.27477.CDS.5101 or g.27477.CDS.2650 or g.27477.CDS.4823 or g.27477.CDS.1663

119. Glycerophosphodiester phosphodiesterase (Glycerophosphoglycerol), EC 3.1.4.46
   Glycerophosphoglycerol + Water -> Glycerol 3-phosphate + Glycerol + proton  (cytosol)
   Genes: g.27477.CDS.2650 or g.27477.CDS.5101 or g.27477.CDS.1663 or g.27477.CDS.4823

120. Phosphoethanolamine Cytidyltransferase, EC 2.7.7.14
   CTP + O-phosphonatoethanaminium(1-) + proton -> CDP-ethanolamine(1-) + Diphosphate  (cytosol)
   Genes: g.27477.CDS.3668